Sterol Biosynthesis in Oceanobacillus oncorhynchi Oc5
Subsystem of EMBL GEMs Oceanobacillus oncorhynchi Oc5, a genome-scale metabolic model of Oceanobacillus oncorhynchi Oc5. It holds 6 reactions and 3 genes.
The model file names no subsystems; reactions are grouped by the subsystem or pathway that their identifiers have in BiGG, VMH, KEGG or MetaCyc, so a group may be only a fragment of its pathway.

1. Mevalonate kinase  atp (MEVK1), EC 2.7.1.36
   ATP + R Mevalonate -> ADP + H+ + R 5 Phosphomevalonate  (cytosol)
   Genes: WP_042531043.1

2. Phosphomevalonate kinase (PMEVK), EC 2.7.4.2
   ATP + R 5 Phosphomevalonate -> ADP + R 5 Diphosphomevalonate  (cytosol)
   Genes: WP_042531047.1

3. Diphosphomevalonate decarboxylase (DPMVD), EC 4.1.1.33
   ATP + R 5 Diphosphomevalonate -> ADP + CO2 + Isopentenyl diphosphate + Phosphate  (cytosol)
   Genes: WP_042531045.1

4. Mevalonate kinase  ctp (MEVK2), EC 2.7.1.36
   CTP + R Mevalonate -> CDP + H+ + R 5 Phosphomevalonate  (cytosol)
   Genes: WP_042531043.1

5. Mevalonate kinase  gtp (MEVK3), EC 2.7.1.36
   GTP + R Mevalonate -> GDP + H+ + R 5 Phosphomevalonate  (cytosol)
   Genes: WP_042531043.1

6. Mevalonate kinase  utp (MEVK4), EC 2.7.1.36
   UTP + R Mevalonate -> H+ + UDP + R 5 Phosphomevalonate  (cytosol)
   Genes: WP_042531043.1